# Phenylalanine metabolism - Candidozyma auris
KEGG pathway caur00360
Organism: Candidozyma auris (Eukaryotes > Fungi > Ascomycetes > Pichiomycetes)
The steps and any description are KEGG's general ones. This genome's genes are matched to them by orthology.
Class: Metabolism > Amino acid metabolism

Reactions
  Phenylacetic acid => 2-Hydroxyphenylacetate. Phenylacetic acid + [Reduced NADPH---hemoprotein reductase] + Oxygen <=> 2-Hydroxyphenylacetate + [Oxidized NADPH---hemoprotein reductase] + H2O (R05487, EC 1.14.14.54). Catalysed by phenylacetate 2-hydroxylase: CJI96_0001268.
  Phenylpyruvate <=> L-Phenylalanine. L-Phenylalanine + 2-Oxoglutarate <=> Phenylpyruvate + L-Glutamate (R00694, EC 2.6.1.1, 2.6.1.5, 2.6.1.57, 2.6.1.9). Catalysed by histidinol-phosphate aminotransferase: CJI96_0001939; aromatic amino acid aminotransferase I / 2-aminoadipate transaminase: CJI96_0000113; aromatic amino acid aminotransferase II: CJI96_0001756; aspartate aminotransferase, cytoplasmic: CJI96_0003333, CJI96_0003630; aspartate aminotransferase, mitochondrial: CJI96_0005032.
  Phenylpyruvate => 2-Hydroxyphenylacetate. Phenylpyruvate + Oxygen <=> 2-Hydroxyphenylacetate + CO2 (R01372, EC 1.13.11.27). Catalysed by 4-hydroxyphenylpyruvate dioxygenase: CJI96_0004714.
  Phenylpyruvate => Phenylacetaldehyde. Phenylpyruvate <=> Phenylacetaldehyde + CO2 (R01377, EC 4.1.1.-). Catalysed by phenylpyruvate decarboxylase: CJI96_0003720.
  2-Phenylacetamide => Phenylacetic acid. 2-Phenylacetamide + H2O <=> Phenylacetic acid + Ammonia (R02540, EC 3.5.1.4). Catalysed by amidase: CJI96_0003138, CJI96_0003852.
  L-Phenylalanine <=> Phenylpyruvate. L-Phenylalanine + Pyruvate <=> Phenylpyruvate + L-Alanine (R00692, EC 2.6.1.58). Catalysed by aromatic amino acid aminotransferase II: CJI96_0001756.
  Phenethylamine <=> Phenylacetaldehyde. Phenethylamine + Oxygen + H2O <=> Phenylacetaldehyde + Ammonia + Hydrogen peroxide (R02613, EC 1.4.3.21). Catalysed by primary-amine oxidase: CJI96_0000125, CJI96_0000615.
